Aminoacyl-tRNA biosynthesis - Columba livia (rock pigeon)
KEGG pathway clv00970
Organism: Columba livia (rock pigeon) (Eukaryotes > Animals > Birds > other Neoaves)
The steps and any description are KEGG's general ones. This genome's genes are matched to them by orthology.
Class: Genetic Information Processing > Translation

## Reactions
  L-Asparaginyl-tRNA(Asn) => L-Aspartyl-tRNA(Asn). L-Asparaginyl-tRNA(Asn) + L-Glutamate + Orthophosphate + ADP <=> L-Aspartyl-tRNA(Asn) + L-Glutamine + ATP + H2O (R04212, EC 6.3.5.6). Catalysed by aspartyl-tRNA(Asn)/glutamyl-tRNA(Gln) amidotransferase subunit A: QRSL1 (102094793); aspartyl-tRNA(Asn)/glutamyl-tRNA(Gln) amidotransferase subunit B: GATB (102087022); aspartyl-tRNA(Asn)/glutamyl-tRNA(Gln) amidotransferase subunit C: GATC (102089861).
  Glutaminyl-tRNA => L-Glutamyl-tRNA(Gln). Glutaminyl-tRNA + L-Glutamate + Orthophosphate + ADP <=> L-Glutamyl-tRNA(Gln) + L-Glutamine + ATP + H2O (R03905, EC 6.3.5.7). Catalysed by aspartyl-tRNA(Asn)/glutamyl-tRNA(Gln) amidotransferase subunit A: QRSL1; aspartyl-tRNA(Asn)/glutamyl-tRNA(Gln) amidotransferase subunit B: GATB; aspartyl-tRNA(Asn)/glutamyl-tRNA(Gln) amidotransferase subunit C: GATC.
  L-Proline => L-Prolyl-tRNA(Pro). ATP + L-Proline + tRNA(Pro) <=> AMP + Diphosphate + L-Prolyl-tRNA(Pro) (R03661, EC 6.1.1.15). Catalysed by bifunctional glutamyl/prolyl-tRNA synthetase: EPRS1 (102086827).
  L-Glutamate => L-Glutamyl-tRNA(Glu). tRNA(Glu) + L-Glutamate + ATP <=> L-Glutamyl-tRNA(Glu) + Diphosphate + AMP (R05578, EC 6.1.1.17). Catalysed by glutamyl-tRNA synthetase: EARS2 (102088809); bifunctional glutamyl/prolyl-tRNA synthetase: EPRS1.

## Other genes on the map
  tRNA-Ala: tRNA-Ala [K14218]
  tRNA-Arg: tRNA-Arg [K14219]
  tRNA-Asn: tRNA-Asn [K14220]
  tRNA-Asp: tRNA-Asp [K14221]
  tRNA-Cys: tRNA-Cys [K14222]
  tRNA-Gln: tRNA-Gln [K14223]
  tRNA-Glu: tRNA-Glu [K14224]
  tRNA-Gly: tRNA-Gly [K14225]
  tRNA-His: tRNA-His [K14226]
  tRNA-Ile: tRNA-Ile [K14227]
  tRNA-Leu-1: tRNA-Leu [K14228]
  tRNA-Leu-2: tRNA-Leu [K14228]
  tRNA-Lys: tRNA-Lys [K14229]
  tRNA-Met: tRNA-Met [K14230]
  tRNA-Phe: tRNA-Phe [K14231]
  tRNA-Pro: tRNA-Pro [K14232]
  tRNA-Ser-1: tRNA-Ser [K14233]
  tRNA-Ser-2: tRNA-Ser [K14233]
  tRNA-Thr: tRNA-Thr [K14234]
  tRNA-Trp: tRNA-Trp [K14235]
  tRNA-Tyr: tRNA-Tyr [K14236]
  tRNA-Val: tRNA-Val [K14237]
